Teichoic acid biosynthesis - Pseudomonas phytophila
KEGG pathway ppao00552
Organism: Pseudomonas phytophila (Prokaryotes > Bacteria > other Gammaproteobacteria > Pseudomonas)
The steps and any description are KEGG's general ones. This genome's genes are matched to them by orthology.
Class: Metabolism > Glycan biosynthesis and metabolism

Teichoic acids (TAs) are a class of cell surface glycopolymers found in the cell wall of Gram-positive bacteria. They are anionic polymers consisting of glycerol phosphate (GroP) or ribitol phosphate (RboP) repeat units linked by phosphodiester bonds. There are two types of teichoic acids: wall teichoic acid (WTA), which is attached to peptidoglycan by a disaccharide linkage unit, and lipoteichoic acid (LTA), which is attached to the plasma membrane by the Glc-DAG anchor. The repat units of both WTA and LTA may further be modified by glycosyl residues and/or D-alanine esters, generating structural variations.

Reactions:
di-trans,poly-cis-Undecaprenyl diphosphate => di-trans,poly-cis-Undecaprenyl phosphate. di-trans,poly-cis-Undecaprenyl diphosphate + H2O <=> di-trans,poly-cis-Undecaprenyl phosphate + Orthophosphate (R05627, EC 3.6.1.27). Catalysed by undecaprenyl-diphosphatase: K3169_14690.
UDP-N-acetyl-alpha-D-glucosamine => UDP-2-acetamido-4-dehydro-2,6-dideoxyglucose. UDP-N-acetyl-alpha-D-glucosamine <=> UDP-2-acetamido-4-dehydro-2,6-dideoxyglucose + H2O (R10266, EC 4.2.1.135). Catalysed by UDP-N-acetylglucosamine 4,6-dehydratase: K3169_22115.
